MapMan bin: Cell cycle organisation > mitosis and meiosis > meiotic recombination > meiotic double strand break initiation > accessory protein (DFO)
Species: Triticum aestivum
Database: MapMan bin assignment (PLAZA 5.0)
Identifier: 13.3.5.2.5
Parent bin: Cell cycle organisation > mitosis and meiosis > meiotic recombination > meiotic double strand break initiation

Genes assigned to this bin (3):
- LOC123124619 (protein DOUBLE-STRAND BREAK FORMATION)
- LOC123111403 (protein DOUBLE-STRAND BREAK FORMATION)
- LOC123106881 (protein DOUBLE-STRAND BREAK FORMATION)
